# Glyoxylate and dicarboxylate metabolism - Nostoc sphaeroides
KEGG pathway nsh00630
Organism: Nostoc sphaeroides (Prokaryotes > Bacteria > Cyanobacteriota > Nostoc)
The steps and any description are KEGG's general ones. This genome's genes are matched to them by orthology.
Class: Metabolism > Carbohydrate metabolism

[Photorespiration (module M00532, partly present)]
(1) D-Ribulose 1,5-bisphosphate => 2-Phosphoglycolate + 3-Phospho-D-glycerate. D-Ribulose 1,5-bisphosphate + Oxygen <=> 3-Phospho-D-glycerate + 2-Phosphoglycolate (R03140, EC 4.1.1.39). Catalysed by ribulose-bisphosphate carboxylase large chain: GXM_06762; ribulose-bisphosphate carboxylase small chain: GXM_06765.
(2) 2-Phosphoglycolate => Glycolate. 2-Phosphoglycolate + H2O <=> Glycolate + Orthophosphate (R01334, EC 3.1.3.18). Catalysed by phosphoglycolate phosphatase: GXM_02525, GXM_02678.
(3) Glycolate + Oxygen <=> Glyoxylate + Hydrogen peroxide (R00475, EC 1.1.3.15). Catalysed by glycolate dehydrogenase FAD-linked subunit: GXM_00243; glycolate dehydrogenase FAD-binding subunit: GXM_01035; glycolate dehydrogenase iron-sulfur subunit: GXM_01034.
(4) Hydrogen peroxide => Oxygen. 2 Hydrogen peroxide <=> Oxygen + 2 H2O (R00009, EC 1.11.1.6). Catalysed by catalase: GXM_02716.
(5) From the product of step 3: Glyoxylate + L-Glutamate => 2-Oxoglutarate + Glycine. Glycine + 2-Oxoglutarate <=> Glyoxylate + L-Glutamate (R00372, EC 2.6.1.44). Catalysed by alanine-glyoxylate transaminase / serine-glyoxylate transaminase / serine-pyruvate transaminase: GXM_03260.
Alternative to step 5: Glyoxylate => Glycine. L-Alanine + Glyoxylate <=> Pyruvate + Glycine (R00369, EC 2.6.1.44). Catalysed by alanine-glyoxylate transaminase / serine-glyoxylate transaminase / serine-pyruvate transaminase: GXM_03260.
(6) Glycine => L-Serine. 5,10-Methylenetetrahydrofolate + Glycine + H2O <=> Tetrahydrofolate + L-Serine (R00945, EC 2.1.2.1). Catalysed by glycine hydroxymethyltransferase: GXM_05527.
(7) L-Serine + Glyoxylate <=> Hydroxypyruvate + Glycine (R00588, EC 2.6.1.45). Catalysed by alanine-glyoxylate transaminase / serine-glyoxylate transaminase / serine-pyruvate transaminase: GXM_03260.
(8) Hydroxypyruvate => D-Glycerate. Reaction R01388 or R01392. No gene is listed for this step.
(9) D-Glycerate => 3-Phospho-D-glycerate. ATP + D-Glycerate <=> ADP + 3-Phospho-D-glycerate (R01514, EC 2.7.1.31). Catalysed by D-glycerate 3-kinase: GXM_01676.
(10) From the product of step 7: Glycine => Ammonia. Glycine + Tetrahydrofolate + NAD+ <=> 5,10-Methylenetetrahydrofolate + Ammonia + CO2 + NADH + H+ (R01221, EC 1.4.1.27). Catalysed by glycine cleavage system P protein (glycine dehydrogenase): GXM_06340; dihydrolipoyl dehydrogenase: GXM_06728; glycine cleavage system T protein (aminomethyltransferase): GXM_06342; glycine cleavage system H protein: GXM_06341.

[Glyoxylate cycle (module M00012, partly present)]
(1) Acetyl-CoA + Oxaloacetate <=> Citrate. Citrate + CoA <=> Acetyl-CoA + H2O + Oxaloacetate (R00351, EC 2.3.3.1, 2.3.3.5). Catalysed by citrate synthase: GXM_04067.
(2) Citrate <=> cis-Aconitate. Citrate <=> cis-Aconitate + H2O (R01325, EC 4.2.1.3). Catalysed by aconitate hydratase 2 / 2-methylisocitrate dehydratase: GXM_00481.
(3) cis-Aconitate <=> Isocitrate. Isocitrate <=> cis-Aconitate + H2O (R01900, EC 4.2.1.3). Catalysed by aconitate hydratase 2 / 2-methylisocitrate dehydratase: GXM_00481.
(4) Isocitrate => Glyoxylate. Reaction R00479. No gene is listed for this step.
(5) Acetyl-CoA + Glyoxylate => (S)-Malate. Reaction R00472 or R00473 then R10612. No gene is listed for this step.
(6) (S)-Malate <=> Oxaloacetate. (S)-Malate + NAD+ <=> Oxaloacetate + NADH + H+ (R00342, EC 1.1.1.37). Catalysed by malate dehydrogenase: GXM_03135.

[Further reactions]
Glycolate => Glyoxylate. Glycolate + Acceptor <=> Glyoxylate + Reduced acceptor (R00476, EC 1.1.99.14). Catalysed by glycolate dehydrogenase FAD-linked subunit: GXM_00243; glycolate dehydrogenase FAD-binding subunit: GXM_01035; glycolate dehydrogenase iron-sulfur subunit: GXM_01034.
L-Glutamate => L-Glutamine. ATP + L-Glutamate + Ammonia <=> ADP + Orthophosphate + L-Glutamine (R00253, EC 6.3.1.2). Catalysed by glutamine synthetase: GXM_01894.
L-Glutamine + 2-Oxoglutarate => L-Glutamate. 2 L-Glutamate + 2 Oxidized ferredoxin <=> L-Glutamine + 2-Oxoglutarate + 2 Reduced ferredoxin + 2 H+ (R00021, EC 1.4.7.1). Catalysed by glutamate synthase (ferredoxin): GXM_03059.
Acetate => Acetyl-CoA. ATP + Acetate + CoA <=> AMP + Diphosphate + Acetyl-CoA (R00235, EC 6.2.1.1). Catalysed by acetyl-CoA synthetase: GXM_01555.
4-Hydroxy-2-oxoglutarate <=> Pyruvate + Glyoxylate (R00470, EC 4.1.3.42). Catalysed by 2-dehydro-3-deoxyphosphogluconate aldolase / (4S)-4-hydroxy-2-oxoglutarate aldolase: GXM_05065.
N-Formylderivatives => Formate. 10-Formyltetrahydrofolate + H2O <=> Formate + Tetrahydrofolate (R00944, EC 3.5.1.10). Catalysed by formyltetrahydrofolate deformylase: GXM_00331.

[Modules complete in this genome]
Glycine cleavage system (M00621)
